DNA replication in Oppiella nova

Class: Genetic information processing. Proteins placed by automatic annotation (unreviewed entries).

Member: ribonucleoside-diphosphate reductase (EC 1.17.4.1). Genes: ONB1V03_LOCUS1788 (A0A7R9LCF8)
  a 2'-deoxyribonucleoside 5'-diphosphate + [thioredoxin]-disulfide + H2O = a ribonucleoside 5'-diphosphate + [thioredoxin]-dithiol [RHEA:23252]
